Ribosome 30S subunit in Lacibacter sediminis S13-6-22

Genome GCF_014168535.1 (Bacteroidota); 19 of 21 orthologous groups present.

- RpsA, Ribosomal protein S1 (COG0539): H4075_RS15905 (WP_182801816.1, 634 aa)
- RpsB, Ribosomal protein S2 (COG0052): H4075_RS01065 (WP_182803336.1, 297 aa)
- RpsC, Ribosomal protein S3 (COG0092): H4075_RS16020 (WP_182801838.1, 264 aa)
- RpsD, Ribosomal protein S4 or related protein (COG0522): H4075_RS04615 (WP_182804595.1, 201 aa)
- RpsE, Ribosomal protein S5 (COG0098): H4075_RS15965 (WP_182801828.1, 172 aa)
- RpsF, Ribosomal protein S6 (COG0360): H4075_RS03960 (WP_182804348.1, 117 aa)
- RpsG, Ribosomal protein S7 (COG0049): H4075_RS14345 (WP_182801520.1, 155 aa)
- RpsH, Ribosomal protein S8 (COG0096): H4075_RS15980 (WP_182801831.1, 132 aa)
- RpsI, Ribosomal protein S9 (COG0103): H4075_RS01060 (WP_182803334.1, 129 aa)
- RpsJ, Ribosomal protein S10 (COG0051): H4075_RS16055 (WP_129132889.1, 101 aa)
- RpsK, Ribosomal protein S11 (COG0100): H4075_RS04610 (WP_182804593.1, 134 aa)
- RpsL, Ribosomal protein S12 (COG0048): H4075_RS14350 (WP_182801521.1, 126 aa)
- RpsM, Ribosomal protein S13 (COG0099): H4075_RS04605 (WP_182804591.1, 126 aa)
- RpsN, Ribosomal protein S14 (COG0199): H4075_RS15985 (WP_182801832.1, 89 aa)
- RpsO, Ribosomal protein S15P/S13E (COG0184): H4075_RS14165 (WP_182801485.1, 90 aa)
- RpsQ, Ribosomal protein S17 (COG0186): H4075_RS16005 (WP_182801835.1, 85 aa)
- RpsR, Ribosomal protein S18 (COG0238): H4075_RS03955 (WP_182804347.1, 87 aa)
- RpsS, Ribosomal protein S19 (COG0185): H4075_RS16030 (WP_182801840.1, 90 aa)
- RpsT, Ribosomal protein S20 (COG0268): H4075_RS14850 (WP_182801617.1, 85 aa)
Not found in this genome: RpsP (COG0228), RpsU (COG0828)
